GDP-L-fucose biosynthesis via de novo pathway in Thioclava atlantica

Class: Nucleotide-sugar biosynthesis. Proteins placed by automatic annotation (unreviewed entries).

Sub-pathway: GDP-L-fucose from GDP-alpha-D-mannose
Step 2 of 2: GDP-L-fucose synthase (EC 1.1.1.271). Genes: fcl (DW2_17974, A0A085TRT1)
  GDP-beta-L-fucose + NADP(+) = GDP-4-dehydro-alpha-D-rhamnose + NADPH + H(+) [RHEA:18885]
